A KEGG organism pathway
Organism: Emys orbicularis (European pond turtle) (Eukaryotes > Animals > Reptiles > Testudines)
Derived from the reference map by orthology, which does not show that the pathway is active here.
Only part of this genome's gene assignments is listed here.

Interactions and regulation (reference wiring, genes placed by orthology):
* SEC13/SEC31A/SEC31B binds SEC23B group (SEC23B, SEC23A, SEC24D, SEC24B, SEC24C, SEC24A) and SAR1A/SAR1B.
* ERO1A activates P4HB group (P4HB, PDIA4, PDIA6, ERP29, TXNDC5).
* SVIP inhibits NSFL1C and NPLOC4.
* SVIP binds VCP/135891527 [VCP].
* NSFL1C binds VCP/135891527 [VCP].
* NPLOC4 binds VCP/135891527 [VCP].
* EIF2AK3 phosphorylates EIF2S1.
* EIF2S1 activates ATF4.
* ERN2/ERN1 activates TRAF2 and XBP1.
* TRAF2 activates MAP3K5.
* BCL2 inhibits BAK1.
* BAK1 activates CAPN11/CAPN1/CAPN2.

Genes:
* OST4 (135876581): dolichyl-diphosphooligosaccharide---protein glycosyltransferase subunit 4 [K00730]
* MAN1A1 (135875629): mannosyl-oligosaccharide alpha-1,2-mannosidase [K01230; EC 3.2.1.113]
* MAN1A2 (135882091): mannosyl-oligosaccharide alpha-1,2-mannosidase [K01230; EC 3.2.1.113]
* MAN1C1 (135893759): mannosyl-oligosaccharide alpha-1,2-mannosidase [K01230; EC 3.2.1.113]
* CAPN11 (135875970): calpain-1 [K01367; EC 3.4.22.52]
* CAPN1 (135881732): calpain-1 [K01367; EC 3.4.22.52]
* BCL2 (135874720): apoptosis regulator Bcl-2 [K02161]
* SKP1 (135882135): S-phase kinase-associated protein 1 [K03094]
* TRAF2 (135891289): TNF receptor-associated factor 2 [K03173; EC 2.3.2.27]
* EIF2S1 (135877692): translation initiation factor 2 subunit 1 [K03237]
* HSPA8 (135889419): heat shock 70kDa protein 1/6/8 [K03283]
* 135892485: heat shock 70kDa protein 1/6/8 [K03283]
* CUL1 (135873456): cullin 1 [K03347]
* CAPN2 (135876154): calpain-2 [K03853; EC 3.4.22.53]
* RBX1 (135888313): E3 ubiquitin-protein ligase RBX1 [K03868; EC 2.3.2.32]
* ATF4 (135873009): cyclic AMP-dependent transcription factor ATF-4 [K04374]
* MAP3K5 (135875598): mitogen-activated protein kinase kinase kinase 5 [K04426; EC 2.7.11.25]
* MAPK10 (135878888): mitogen-activated protein kinase 8/9/10 (c-Jun N-terminal kinase) [K04440; EC 2.7.11.24]
* MAPK8 (135881756): mitogen-activated protein kinase 8/9/10 (c-Jun N-terminal kinase) [K04440; EC 2.7.11.24]
* MAPK9 (135882642): mitogen-activated protein kinase 8/9/10 (c-Jun N-terminal kinase) [K04440; EC 2.7.11.24]
* UBQLN1 (135879959): ubiquilin [K04523]
* UBQLN4 (135892815): ubiquilin [K04523]
* UBE2J2 (135893474): ubiquitin-conjugating enzyme E2 J2 [K04554; EC 2.3.2.23]
* PRKN (135875884): parkin [K04556; EC 2.3.2.31]
* UBE2D3 (135879514): ubiquitin-conjugating enzyme E2 D [K06689; EC 2.3.2.23]
* UBE2D1 (135881062): ubiquitin-conjugating enzyme E2 D [K06689; EC 2.3.2.23]
* UBE2D2 (135882054): ubiquitin-conjugating enzyme E2 D [K06689; EC 2.3.2.23]
* STT3B (135875055): dolichyl-diphosphooligosaccharide---protein glycosyltransferase [K07151; EC 2.4.99.18]
* STT3A (135889111): dolichyl-diphosphooligosaccharide---protein glycosyltransferase [K07151; EC 2.4.99.18]
* SEC61G (135874138): protein transport protein SEC61 subunit gamma and related proteins [K07342]
* MBTPS2 (135895308): S2P endopeptidase [K07765; EC 3.4.24.85]
* SAR1A (135880877): GTP-binding protein SAR1 [K07953; EC 3.6.5.-]
* SAR1B (135882348): GTP-binding protein SAR1 [K07953; EC 3.6.5.-]
* PDIA3 (135884707): protein disulfide-isomerase A3 [K08056; EC 5.3.4.1]
* CALR (135891580): calreticulin [K08057]
* MBTPS1 (135888645): membrane-bound transcription factor site-1 protease [K08653; EC 3.4.21.112]
* ERN2 (135884752): serine/threonine-protein kinase/endoribonuclease IRE1 [K08852; EC 2.7.11.1, 3.1.26.-]
* ERN1 (135887610): serine/threonine-protein kinase/endoribonuclease IRE1 [K08852; EC 2.7.11.1, 3.1.26.-]
* EIF2AK3 (135879119): eukaryotic translation initiation factor 2-alpha kinase 3 [K08860; EC 2.7.11.1]
* XBP1 (135890291): X box-binding protein 1 [K09027]
* SEC61B (135873694): protein transport protein SEC61 subunit beta [K09481]
* HSP90B1 (135893391): heat shock protein 90kDa beta [K09487]
* HSPA5 (135891373): endoplasmic reticulum chaperone BiP [K09490; EC 5.6.1.10]
* DNAJA1 (135879826): DnaJ homolog subfamily A member 1 [K09502]
* 135892393: DnaJ homolog subfamily A member 1 [K09502]
* DNAJA2 (135888609): DnaJ homolog subfamily A member 2 [K09503]
* DNAJB1 (135891595): DnaJ homolog subfamily B member 1 [K09507]
* DNAJB2 (135885591): DnaJ homolog subfamily B member 2 [K09508]
* DNAJB11 (135883605): DnaJ homolog subfamily B member 11 [K09517]
* DNAJC1 (135874350): DnaJ homolog subfamily C member 1 [K09521]
* 135889372: DnaJ homolog subfamily C member 3 [K09523]
* DNAJC3 (135895539): DnaJ homolog subfamily C member 3 [K09523]
* DNAJC5B (135874616): DnaJ homolog subfamily C member 5 [K09525]
* DNAJC5 (135886836): DnaJ homolog subfamily C member 5 [K09525]
* DNAJC10 (135885481): DnaJ homolog subfamily C member 10 [K09530; EC 1.8.4.-]
* SEC63 (135875953): translocation protein SEC63 [K09540]
* CRYAA (135886631): crystallin, alpha A [K09541]
* CRYAB (135889341): crystallin, alpha B [K09542]
* BAG1 (135873924): BCL2-associated athanogene 1 [K09555]
* BAG2 (135876834): BCL2-associated athanogene 2 [K09556]
* STUB1 (135884496): STIP1 homology and U-box containing protein 1 [K09561; EC 2.3.2.27]
* HSPBP1 (135893224): hsp70-interacting protein [K09562]
* P4HB (135887673): protein disulfide-isomerase A1 [K09580; EC 5.3.4.1]
* PDIA4 (135874283): protein disulfide-isomerase A4 [K09582; EC 5.3.4.1]
* PDIA6 (135875694): protein disulfide-isomerase A6 [K09584; EC 5.3.4.1]
* ERP29 (135890366): endoplasmic reticulum protein 29 [K09586]
* LMAN1 (135880130): lectin, mannose-binding 1 [K10080]
* LMAN2 (135882126): lectin, mannose-binding 2 [K10082]
* EDEM1 (135881165): ER degradation enhancer, mannosidase alpha-like 1 [K10084]
* EDEM2 (135886619): ER degradation enhancer, mannosidase alpha-like 2 [K10085]
* EDEM3 (135882215): ER degradation enhancer, mannosidase alpha-like 3 [K10086]
* 135891464: ER degradation enhancer, mannosidase alpha-like 3 [K10086]
* FBXO2 (135893529): F-box protein 2 [K10099]
* UBE2G1 (135890697): ubiquitin-conjugating enzyme E2 G1 [K10575; EC 2.3.2.23]
* UBE4B (135893511): ubiquitin conjugation factor E4 B [K10597; EC 2.3.2.27]
* SYVN1 (135881989): E3 ubiquitin-protein ligase synoviolin [K10601; EC 2.3.2.27]
* AMFR (135888703): E3 ubiquitin-protein ligase AMFR [K10636; EC 2.3.2.36]
* MARCHF6 (135873976): E3 ubiquitin-protein ligase MARCH6 [K10661; EC 2.3.2.27]
* RNF185 (135890410): E3 ubiquitin-protein ligase RNF5/185 [K10666; EC 2.3.2.27]
* RAD23B (135879942): UV excision repair protein RAD23 [K10839]
* RAD23A (135891665): UV excision repair protein RAD23 [K10839]
* ERO1A (135877477): ERO1-like protein alpha [K10950; EC 1.8.4.-]
* SEC61A2 (135880823): protein transport protein SEC61 subunit alpha [K10956]
* SEC61A1 (135881906): protein transport protein SEC61 subunit alpha [K10956]
* DERL1 (135873466): Derlin-1 [K11519]
* UGGT2 (135880710): UDP-glucose:glycoprotein glucosyltransferase [K11718; EC 2.4.1.-]
* UGGT1 (135883265): UDP-glucose:glycoprotein glucosyltransferase [K11718; EC 2.4.1.-]
* ATXN3 (135878072): ataxin-3 [K11863; EC 3.4.22.-]
* SEC62 (135883494): translocation protein SEC62 [K12275]
* RPN1 (135880828): dolichyl-diphosphooligosaccharide---protein glycosyltransferase subunit 1 (ribophorin I) [K12666]
* RPN2 (135886307): dolichyl-diphosphooligosaccharide---protein glycosyltransferase subunit 2 (ribophorin II) [K12667]
* DAD1 (135886965): dolichyl-diphosphooligosaccharide---protein glycosyltransferase subunit DAD1/OST2 [K12668]
* DDOST (135893383): dolichyl-diphosphooligosaccharide---protein glycosyltransferase subunit DDOST/WBP1 [K12670]
* SSR1 (135873348): translocon-associated protein subunit alpha [K13249]
* SSR2 (135892346): translocon-associated protein subunit beta [K13250]
* VCP (135880651): transitional endoplasmic reticulum ATPase [K13525]
* 135891527: transitional endoplasmic reticulum ATPase [K13525]
* YOD1 (135877159): ubiquitin thioesterase OTU1 [K13719; EC 3.1.2.-]
* TXNDC5 (135874452): thioredoxin domain-containing protein 5 [K13984; EC 5.3.4.1]
* DERL3 (135890230): Derlin-2/3 [K13989]
* DERL2 (135890734): Derlin-2/3 [K13989]
* RRBP1 (135876322): ribosome-binding protein 1 [K14000]
* SEC13 (135880864): protein transport protein SEC13 [K14004]
* SEC31A (135879468): protein transport protein SEC31 [K14005]
* SEC31B (135881950): protein transport protein SEC31 [K14005]
* SEC23B (135876796): protein transport protein SEC23 [K14006]
* SEC23A (135877058): protein transport protein SEC23 [K14006]
* SEC24D (135879215): protein transport protein SEC24 [K14007]
* SEC24B (135879243): protein transport protein SEC24 [K14007]
* SEC24C (135880811): protein transport protein SEC24 [K14007]
* SEC24A (135882283): protein transport protein SEC24 [K14007]
* ERLEC1 (135875938): endoplasmic reticulum lectin 1 [K14008]
* TRAM1 (135875126): translocating chain-associated membrane protein 1 [K14010]
* 135886625: translocating chain-associated membrane protein 1 [K14010]
* NSFL1C (135886578): UBX domain-containing protein 1 [K14012]
* SVIP (135878404): small VCP/p97-interacting protein [K14014]
* NPLOC4 (135887353): nuclear protein localization protein 4 [K14015]
* PLAA (135880095): phospholipase A-2-activating protein [K14018]
* WFS1 (135879450): wolfamin [K14020]
* BAK1 (135878422): Bcl-2 homologous antagonist/killer [K14021]
* SELENOS (135884657): selenoprotein S [K14025]
* SEL1L2 (135876587): SEL1 protein [K14026]
* SEL1L (135878037): SEL1 protein [K14026]
* TUSC3 (135879118): dolichyl-diphosphooligosaccharide---protein glycosyltransferase subunit MAGT1/TUSC3 [K19478]
* MAGT1 (135883562): dolichyl-diphosphooligosaccharide---protein glycosyltransferase subunit MAGT1/TUSC3 [K19478]
* MAN1B1 (135891292): endoplasmic reticulum Man9GlcNAc2 1,2-alpha-mannosidase [K23741; EC 3.2.1.209]
* OSTC (135878889): oligosaccharyltransferase complex subunit OSTC [K26501]
* TMEM258 (135877629): transmembrane protein 258 [K26502]

This pathway is Protein processing in endoplasmic reticulum - Emys orbicularis (European pond turtle).
KEGG pathway eob04141
Class: Genetic Information Processing > Folding, sorting and degradation

The endoplasmic reticulum (ER) is a subcellular organelle where proteins are folded with the help of lumenal chaperones. Newly synthesized peptides enter the ER via the sec61 pore and are glycosylated. Correctly folded proteins are packaged into transport vesicles that shuttle them to the Golgi complex. Misfolded proteins are retained within the ER lumen in complex with molecular chaperones. Proteins that are terminally misfolded bind to BiP and are directed toward degradation through the proteasome in a process called ER-associated degradation (ERAD). Accumulation of misfolded proteins in the ER causes ER stress and activates a signaling pathway called the unfolded protein response (UPR). In certain severe situations, however, the protective mechanisms activated by the UPR are not sufficient to restore normal ER function and cells die by apoptosis.
